Cysteine Metabolism in Brucella melitensis bv 1 str 16M
Subsystem of EMBL GEMs Brucella melitensis bv 1 str 16M, a genome-scale metabolic model of Brucella melitensis bv 1 str 16M. It holds 12 reactions and 20 genes.
The model file names no subsystems; reactions are grouped by the subsystem or pathway that their identifiers have in BiGG, VMH, KEGG or MetaCyc, so a group may be only a fragment of its pathway.

1. Alanyl aminopeptidase (cys-gly), EC 3.4.13.18
   Cys-Gly + H2O -> L-Cysteine + Glycine  (cytosol)
   Genes: WP_004683334.1 or WP_004684589.1

2. Cysteine synthase  Thiosulfate, EC 2.5.1.47, 2.5.1.49, 4.2.99.8
   O-Acetyl-L-serine + Reduced thioredoxin + Thiosulfate <-> Acetate + L-Cysteine + H+ + Sulfite + Oxidized thioredoxin  (cytosol)
   Genes: WP_004684481.1

3. Cysteine Desulfhydrase, EC 4.4.1.8
   L-Cysteine + H2O -> Hydrogen sulfide + Ammonium + Pyruvate  (cytosol)
   Genes: WP_002967987.1 or WP_004683527.1

4. Cysteine synthase, EC 2.5.1.65
   O-Acetyl-L-serine + Hydrogen sulfide -> Acetate + L-Cysteine + H+  (cytosol)
   Genes: WP_002963928.1 or WP_004683786.1 or WP_004684481.1

5. Cysteine synthase, EC 2.5.1.47, 2.5.1.65
   O-Acetyl-L-serine + Hydrogen sulfide -> Acetate + L-Cysteine  (cytosol)
   Genes: WP_004684481.1

6. Sulfate adenyltransferase, EC 2.7.7.4
   ATP + GTP + H2O + Sulfate -> Adenosine 5'-phosphosulfate + GDP + Phosphate + Diphosphate  (cytosol)
   Genes: WP_002970090.1 or (WP_004682459.1 and WP_004686641.1)

7. Adenylyl-sulfate kinase, EC 2.7.1.25
   Adenosine 5'-phosphosulfate + ATP -> ADP + H+ + 3'-Phosphoadenylyl sulfate  (cytosol)

8. Phosphoadenylyl-sulfate reductase (thioredoxin), EC 1.8.4.8
   3'-Phosphoadenylyl sulfate + Reduced thioredoxin -> 2 H+ + Adenosine 3',5'-bisphosphate + Sulfite + Oxidized thioredoxin  (cytosol)
   Genes: WP_002965169.1 or WP_004684690.1

9. 3',5'-bisphosphate nucleotidase, EC 3.1.3.7
   H2O + Adenosine 3',5'-bisphosphate -> AMP + Phosphate  (cytosol)
   Genes: WP_002965444.1 or WP_004683703.1 or WP_004685090.1

10. Phosphoadenylyl-sulfate reductase (glutaredoxin), EC 1.8.4.8
   Glutaredoxin (reduced) + 3'-Phosphoadenylyl sulfate -> Glutaredoxin (oxidized) + 2 H+ + Adenosine 3',5'-bisphosphate + Sulfite  (cytosol)
   Genes: WP_002964949.1 or WP_004683648.1

11. Serine O-acetyltransferase, EC 2.3.1.30
   Acetyl-CoA + L-Serine <-> O-Acetyl-L-serine + Coenzyme A  (cytosol)
   Genes: WP_002964059.1 or WP_002964384.1

12. O-acetyl-L-serine sulfhydrylase, EC 2.5.1.47
   O-Acetyl-L-serine + Thiosulfate -> Acetate + S-Sulfo-L-cysteine  (cytosol)
   Genes: WP_004684481.1 or WP_080502845.1

Genes: WP_004684481.1, WP_004683334.1, WP_004684589.1, WP_002965444.1, WP_004683703.1, WP_004685090.1, WP_002967987.1, WP_004683527.1, WP_002963928.1, WP_004683786.1, WP_002965169.1, WP_004684690.1, WP_002964949.1, WP_004683648.1, WP_002970090.1, WP_004682459.1, WP_004686641.1, WP_002964059.1, WP_002964384.1, WP_080502845.1